Taurine and hypotaurine metabolism - Phaeobacter bryozoorum
KEGG pathway pbrz00430
Organism: Phaeobacter bryozoorum (Prokaryotes > Bacteria > Alphaproteobacteria > Phaeobacter)
The steps and any description are KEGG's general ones. This genome's genes are matched to them by orthology.
Only part of this genome's gene assignments is listed here.
Class: Metabolism > Metabolism of other amino acids

Reactions
  Sulfoacetaldehyde => Acetyl phosphate + Sulfite. Sulfoacetaldehyde + Orthophosphate <=> Acetyl phosphate + Sulfite (R05651, EC 2.3.3.15). Catalysed by sulfoacetaldehyde acetyltransferase: xsc (ACEQPH_04995).
  L-Alanine <=> Pyruvate. L-Alanine + NAD+ + H2O <=> Pyruvate + Ammonia + NADH + H+ (R00396, EC 1.4.1.1). Catalysed by alanine dehydrogenase: ald (ACEQPH_04220).
